Organism: Brassica rapa
Source: MapMan bin assignment (PLAZA 5.0)

Genes assigned to this bin (2):
- BraA06t27481Z
- BraA02t07992Z

MapMan bin: Carbohydrate metabolism > sucrose metabolism > triose-phosphate translocation > triose phosphate:phosphate translocator
Identifier: 3.1.1.1
Parent bin: Carbohydrate metabolism > sucrose metabolism > triose-phosphate translocation
